Pyridoxine 5'-phosphate biosynthesis in Glossina brevipalpis

Class: Cofactor biosynthesis. Proteins placed by automatic annotation (unreviewed entries).

Sub-pathway: pyridoxine 5'-phosphate from D-erythrose 4-phosphate
Step 3 of 5: phosphoserine transaminase (EC 2.6.1.52). Genes: GBRI025096 (A0A1A9WMI0)
  O-phospho-L-serine + 2-oxoglutarate = 3-phosphooxypyruvate + L-glutamate [RHEA:14329]
  4-(phosphooxy)-L-threonine + 2-oxoglutarate = (R)-3-hydroxy-2-oxo-4-phosphooxybutanoate + L-glutamate [RHEA:16573]
